MapMan bin: Secondary metabolism > phenolics > flavonoid biosynthesis > flavonol glycosides
Species: Ceratophyllum demersum
Database: MapMan bin assignment (PLAZA 5.0)
Identifier: 9.2.2.7
Parent bin: Secondary metabolism > phenolics > flavonoid biosynthesis
Child terms with annotated genes: Secondary metabolism > phenolics > flavonoid biosynthesis > flavonol glycosides > flavonol-3-O-rhamnosyltransferase (1)

Secondary metabolism > phenolics > flavonoid biosynthesis > flavonol glycosides > flavonol-3-O-rhamnosyltransferase (1):
- CDE02G0173
